4-aminobutanoate degradation in Kwoniella heveanensis BCC8398

Class: Amino-acid degradation. Proteins placed by automatic annotation (unreviewed entries).

Member: succinate-semialdehyde dehydrogenase (NAD(+)) (EC 1.2.1.24); succinate-semialdehyde dehydrogenase [NAD(P)(+)] (EC 1.2.1.16); succinate-semialdehyde dehydrogenase (NADP(+)) (EC 1.2.1.79). Genes: I316_06284 (A0A1B9GMA3)
  succinate semialdehyde + NAD(+) + H2O = succinate + NADH + 2 H(+) [RHEA:13217]
  succinate semialdehyde + NADP(+) + H2O = succinate + NADPH + 2 H(+) [RHEA:13213]
